Organism: Rufibacter hautae. Proteins placed by automatic annotation (unreviewed entries).

Sub-pathway: IMP from hypoxanthine
Step 1 of 1: hypoxanthine phosphoribosyltransferase (EC 2.4.2.8). Genes: hpt (FOA19_19605, A0A5B6TBW6)
  IMP + diphosphate = hypoxanthine + 5-phospho-alpha-D-ribose 1-diphosphate [RHEA:17973]
  GMP + diphosphate = guanine + 5-phospho-alpha-D-ribose 1-diphosphate [RHEA:25424]

Pathway: IMP biosynthesis via salvage pathway (purine metabolism) in Rufibacter hautae.
